Coenzyme metabolism > iron-sulfur cluster assembly machinery > cytosolic CIA system > transfer phase > assembly factor (NAR1)
Tripterygium wilfordii, MapMan bin assignment (PLAZA 5.0)

Identifier: 7.11.3.2.4
Parent bin: Coenzyme metabolism > iron-sulfur cluster assembly machinery > cytosolic CIA system > transfer phase

Genes assigned to this bin (1):
- TWI38G0401
